Lipopolysaccharide biosynthesis in Gelidibacter sediminis

Class: Bacterial outer membrane biogenesis. Proteins placed by automatic annotation (unreviewed entries).

Member: 3-deoxy-8-phosphooctulonate synthase (EC 2.5.1.55). Genes: BXY82_1533 (A0A4R7PX33)
  D-arabinose 5-phosphate + phosphoenolpyruvate + H2O = 3-deoxy-alpha-D-manno-2-octulosonate-8-phosphate + phosphate [RHEA:14053]
